A KEGG organism pathway
Organism: Streptococcus lutetiensis (Prokaryotes > Bacteria > Bacilli > Streptococcus)
The steps and any description are KEGG's general ones. This genome's genes are matched to them by orthology.

[Reaction sequence 1 (genes listed for only part of it)]
1. Malonyl-[acyl-carrier protein] => Malonyl-[acp] methyl ester. Reaction R09543. No gene is listed for this step.
2. Malonyl-[acp] methyl ester => 3-Ketoglutaryl-[acp] methyl ester. Malonyl-[acp] methyl ester + Malonyl-[acyl-carrier protein] <=> 3-Ketoglutaryl-[acp] methyl ester + CO2 + Acyl-carrier protein (R10115, EC 2.3.1.179). Catalysed by 3-oxoacyl-[acyl-carrier-protein] synthase II: KE3_0393.
3. 3-Ketoglutaryl-[acp] methyl ester => 3-Hydroxyglutaryl-[acp] methyl ester. 3-Ketoglutaryl-[acp] methyl ester + NADPH + H+ <=> 3-Hydroxyglutaryl-[acp] methyl ester + NADP+ (R10116, EC 1.1.1.100). Catalysed by 3-oxoacyl-[acyl-carrier protein] reductase: KE3_0392, KE3_1569.
4. 3-Hydroxyglutaryl-[acp] methyl ester => Enoylglutaryl-[acp] methyl ester. 3-Hydroxyglutaryl-[acp] methyl ester <=> Enoylglutaryl-[acp] methyl ester + H2O (R10117, EC 4.2.1.59). Catalysed by 3-hydroxyacyl-[acyl-carrier-protein] dehydratase: KE3_0395.
5. Enoylglutaryl-[acp] methyl ester => Glutaryl-[acp] methyl ester. Reaction R10118. No gene is listed for this step.
6. Glutaryl-[acp] methyl ester => 3-Ketopimeloyl-[acp] methyl ester. Glutaryl-[acp] methyl ester + Malonyl-[acyl-carrier protein] <=> 3-Ketopimeloyl-[acp] methyl ester + CO2 + Acyl-carrier protein (R10119, EC 2.3.1.179). Catalysed by 3-oxoacyl-[acyl-carrier-protein] synthase II: KE3_0393.
7. 3-Ketopimeloyl-[acp] methyl ester => 3-Hydroxypimeloyl-[acp] methyl ester. 3-Ketopimeloyl-[acp] methyl ester + NADPH + H+ <=> 3-Hydroxypimeloyl-[acp] methyl ester + NADP+ (R10120, EC 1.1.1.100). Catalysed by 3-oxoacyl-[acyl-carrier protein] reductase: KE3_0392, KE3_1569.
8. 3-Hydroxypimeloyl-[acp] methyl ester => Enoylpimeloyl-[acp] methyl ester. 3-Hydroxypimeloyl-[acp] methyl ester <=> Enoylpimeloyl-[acp] methyl ester + H2O (R10121, EC 4.2.1.59). Catalysed by 3-hydroxyacyl-[acyl-carrier-protein] dehydratase: KE3_0395.
9. Enoylpimeloyl-[acp] methyl ester => Pimeloyl-[acyl-carrier protein] methyl ester. Reaction R10122. No gene is listed for this step.
10. Pimeloyl-[acyl-carrier protein] methyl ester => Pimeloyl-[acyl-carrier protein]. Reaction R09725. No gene is listed for this step.

[Further reactions]
Biotin => Biotinyl-5'-AMP. ATP + Biotin <=> Diphosphate + Biotinyl-5'-AMP (R01074, EC 6.3.4.15). Catalysed by BirA family transcriptional regulator, biotin operon repressor / biotin---[acetyl-CoA-carboxylase] ligase: KE3_0671.
Biotinyl-5'-AMP => Holo-[carboxylase]. Biotinyl-5'-AMP + Apo-[carboxylase] <=> AMP + Holo-[carboxylase] (R05145, EC 6.3.4.15). Catalysed by BirA family transcriptional regulator, biotin operon repressor / biotin---[acetyl-CoA-carboxylase] ligase: KE3_0671.

This pathway is Biotin metabolism - Streptococcus lutetiensis.
KEGG pathway slu00780
Class: Metabolism > Metabolism of cofactors and vitamins
